Organism: Metamycoplasma arthritidis 158L3-1. Proteins placed by automatic annotation (unreviewed entries).

Sub-pathway: AMP from ADP
Step 1 of 1: adenylate kinase (EC 2.7.4.3). Genes: adk (MARTH_orf418, B3PMM7)
  AMP + ATP = 2 ADP [RHEA:12973]

Sub-pathway: AMP from adenine
Step 1 of 1: adenine phosphoribosyltransferase (EC 2.4.2.7). Genes: apt (MARTH_orf610, B3PMZ5)
  AMP + diphosphate = 5-phospho-alpha-D-ribose 1-diphosphate + adenine [RHEA:16609]

Pathway: AMP biosynthesis via salvage pathway (purine metabolism) in Metamycoplasma arthritidis 158L3-1.
